One subsystem of EMBL GEMs Flavobacterium terrae DSM 18829, a genome-scale metabolic model of Flavobacterium terrae DSM 18829: 42 reactions and 16 genes.
The model file names no subsystems; reactions are grouped by the subsystem or pathway that their identifiers have in BiGG, VMH, KEGG or MetaCyc, so a group may be only a fragment of its pathway.

1. Adenosine transport in via proton symport
   Adenosine [extracellular space] + H+ [extracellular space] => Adenosine [cytosol] + H+ [cytosol]
   Genes: WP_073312145.1

2. L aspartate reversible transport via proton symport
   L-Aspartate [extracellular space] + H+ [extracellular space] <=> L-Aspartate [cytosol] + H+ [cytosol]
   Genes: WP_073310920.1

3. Cadmium transport out via ABC system, EC 3.6.3.46
   ATP [cytosol] + Cadmium [cytosol] + H2O [cytosol] => ADP [cytosol] + H+ [cytosol] + Phosphate [cytosol] + Cadmium [extracellular space]
   Genes: WP_023579472.1

4. Cadminum transport out via antiport
   Cadmium [cytosol] + H+ [extracellular space] + Potassium [extracellular space] => H+ [cytosol] + Potassium [cytosol] + Cadmium [extracellular space]
   Genes: WP_073308084.1

5. Citrate transport in via Ni complex
   Citrate [extracellular space] + H+ [extracellular space] + Nickel [extracellular space] => Citrate [cytosol] + H+ [cytosol] + Nickel [cytosol]

6. Cobalt (Co+2) transport via diffusion (extracellular to cytoplasm)
   Co2+ [cytosol] <=> Co2+ [extracellular space]
   Genes: WP_073311316.1

7. Cytosine transport in via proton symport
   Cytosine [extracellular space] + H+ [extracellular space] => Cytosine [cytosol] + H+ [cytosol]

8. Copper export via ATPase, EC 3.6.3.4
   ATP [cytosol] + Cu2+ [cytosol] + H2O [cytosol] => ADP [cytosol] + H+ [cytosol] + Phosphate [cytosol] + Cu2+ [extracellular space]
   Genes: WP_073312196.1

9. Cytidine transport in via proton symport
   Cytidine [extracellular space] + H+ [extracellular space] => Cytidine [cytosol] + H+ [cytosol]
   Genes: WP_073312145.1

10. Dodecanoate transport via proton symport
   Dodecanoate (n-C12:0) [periplasm] + H+ [periplasm] => Dodecanoate (n-C12:0) [cytosol] + H+ [cytosol]
   Genes: WP_073311572.1

11. Dipeptide transport via ABC system  cgly
   ATP [cytosol] + H2O [cytosol] + Cys-Gly [extracellular space] => ADP [cytosol] + Cys-Gly [cytosol] + H+ [cytosol] + Phosphate [cytosol]

12. Iron (II) transport via ABC system
   ATP [cytosol] + H2O [cytosol] + Fe2+ [extracellular space] => ADP [cytosol] + Fe2+ [cytosol] + H+ [cytosol] + Phosphate [cytosol]
   Genes: WP_073307847.1 or WP_073310046.1

13. Fumarate reversible transport via symport
   Fumarate [extracellular space] + H+ [extracellular space] <=> Fumarate [cytosol] + H+ [cytosol]
   Genes: WP_073310920.1

14. D galactose transport in via proton symport
   D-Galactose [extracellular space] + H+ [extracellular space] => D-Galactose [cytosol] + H+ [cytosol]
   Genes: WP_073311331.1

15. Galactitol transport via PEP:Pyr PTS
   Phosphoenolpyruvate [cytosol] + Galactitol [extracellular space] => Galactitol 1-phosphate [cytosol] + Pyruvate [cytosol]

16. L glutamate transport via proton symport  reversible
   L-Glutamate [extracellular space] + H+ [extracellular space] <=> L-Glutamate [cytosol] + H+ [cytosol]
   Genes: WP_073310920.1

17. Na+/glutamate symport
   L-Glutamate [extracellular space] + Sodium [extracellular space] => L-Glutamate [cytosol] + Sodium [cytosol]
   Genes: WP_073310920.1

18. Hexadecanoate transport via proton symport
   H+ [periplasm] + Hexadecanoate (n-C16:0) [periplasm] => H+ [cytosol] + Hexadecanoate (n-C16:0) [cytosol]
   Genes: WP_073309896.1

19. Ydroxyphenylacetate transport in via proton symporter
   H+ [extracellular space] + 4-Hydroxyphenylacetate [extracellular space] <=> H+ [cytosol] + 4-Hydroxyphenylacetate [cytosol]

20. Inosine transport in via proton symport
   H+ [extracellular space] + Inosine [extracellular space] => H+ [cytosol] + Inosine [cytosol]
   Genes: WP_073312145.1

21. L-leucine transport in via sodium symport
   L-Leucine [periplasm] + Sodium [periplasm] <=> L-Leucine [cytosol] + Sodium [cytosol]

22. L malate reversible transport via proton symport
   H+ [extracellular space] + L-Malate [extracellular space] <=> H+ [cytosol] + L-Malate [cytosol]
   Genes: WP_073310920.1

23. Malate transport via diffusion (periplasm to cytosol)
   H+ [periplasm] + L-Malate [periplasm] <=> H+ [cytosol] + L-Malate [cytosol]

24. Magnesium transport in/out via permease (no H+)
   Magnesium [extracellular space] => Magnesium [cytosol]
   Genes: WP_073307827.1 or WP_073311316.1

25. Manganese transport in via proton symport
   H+ [extracellular space] + Mn2+ [extracellular space] => H+ [cytosol] + Mn2+ [cytosol]
   Genes: WP_073307837.1

26. Sodium proton antiporter (H:NA is 2)
   Sodium [cytosol] + 2 H+ [extracellular space] => 2 H+ [cytosol] + Sodium [extracellular space]
   Genes: WP_073311512.1

27. O-antigen unit (O5) translocase
   H+ [periplasm] + Undecaprenyl diphosphate galactose-rhamnose-mannose-abequose-acetyl [cytosol] => H+ [cytosol] + Undecaprenyl diphosphate galactose-rhamnose-mannose-abequose-acetyl [periplasm]

28. O-antigen unit (O5) translocase
   Undecaprenyl diphosphate galactose-rhamnose-mannose-abequose-acetyl [periplasm] => Undecaprenyl diphosphate galactose-rhamnose-mannose-abequose-acetyl [extracellular space]

29. Octadecanoate transport via proton symport
   H+ [periplasm] + Octadecanoate (n-C18:0) [periplasm] => H+ [cytosol] + Octadecanoate (n-C18:0) [cytosol]

30. Octadecenoate transport via proton symport
   H+ [periplasm] + Octadecenoate (n-C18:1) [periplasm] => H+ [cytosol] + Octadecenoate (n-C18:1) [cytosol]

31. Inorganic diphosphatase (sodium translocation)
   H2O [cytosol] + Sodium [cytosol] + Diphosphate [cytosol] => H+ [cytosol] + 2 Phosphate [cytosol] + Sodium [extracellular space]
   Genes: WP_073308874.1

32. Sulfate transport in via proton symport
   H+ [extracellular space] + Sulfate [extracellular space] => H+ [cytosol] + Sulfate [cytosol]
   Genes: WP_073310475.1

33. Spermidine transport via ABC system, EC 3.6.3.31
   ATP [cytosol] + H2O [cytosol] + Spermidine [extracellular space] => ADP [cytosol] + H+ [cytosol] + Phosphate [cytosol] + Spermidine [cytosol]

34. Sulfur diffusion
   Sulfur [extracellular space] <=> Sulfur [cytosol]
   Genes: none (spontaneous)

35. Sucrose transport via PEP:Pyr PTS
   Phosphoenolpyruvate [cytosol] + Sucrose [extracellular space] => Pyruvate [cytosol] + Sucrose 6-phosphate [cytosol]

36. Thymidine transport in via proton symport
   H+ [extracellular space] + Thymidine [extracellular space] => H+ [cytosol] + Thymidine [cytosol]
   Genes: WP_073312145.1

37. Trehalose transport via PEP:Pyr PTS, EC 2.7.1.69
   Phosphoenolpyruvate [cytosol] + Trehalose [extracellular space] => Pyruvate [cytosol] + Alpha,alpha'-Trehalose 6-phosphate [cytosol]

38. Tetradecanoate transport via proton symport
   H+ [periplasm] + Tetradecanoate (n-C14:0) [periplasm] => H+ [cytosol] + Tetradecanoate (n-C14:0) [cytosol]
   Genes: WP_073311572.1

39. Trithionate transport
   Trithionate [extracellular space] => Trithionate [periplasm]

40. L valine reversible transport via proton symport
   H+ [extracellular space] + L-Valine [extracellular space] <=> H+ [cytosol] + L-Valine [cytosol]

41. Citrate transport in via Zn complex
   Citrate [extracellular space] + H+ [extracellular space] + Zinc [extracellular space] => Citrate [cytosol] + H+ [cytosol] + Zinc [cytosol]

42. Zinc transport out via antiport
   Zinc [cytosol] + H+ [extracellular space] + Potassium [extracellular space] => H+ [cytosol] + Potassium [cytosol] + Zinc [extracellular space]
   Genes: WP_073308084.1

Subsystem: Transport